# Chromatin organisation > DNA methylation > RNA-independent DNA methylation > BAH-PHD-CPL chromatin silencing regulator complex > regulatory component (AIPP3)

Organism: Spirodela polyrhiza
Source: MapMan bin assignment (MapMan store resource 545)

Genes assigned to this bin (2):
- spipo16g0021100
- spipo1g0063800

Identifier: 12.5.2.7.1
Parent bin: Chromatin organisation > DNA methylation > RNA-independent DNA methylation > BAH-PHD-CPL chromatin silencing regulator complex
